Organism: Microvirga tunisiensis. Proteins placed by automatic annotation (unreviewed entries).

Sub-pathway: pyridoxal 5'-phosphate from pyridoxine 5'-phosphate
Step 1 of 1: pyridoxal 5'-phosphate synthase (EC 1.4.3.5). Genes: pdxH (FS320_14760, A0A5N7MHQ5)
  pyridoxine 5'-phosphate + O2 = pyridoxal 5'-phosphate + H2O2 [RHEA:15149]
  pyridoxamine 5'-phosphate + O2 + H2O = pyridoxal 5'-phosphate + H2O2 + NH4(+) [RHEA:15817]

Pathway: pyridoxal 5'-phosphate salvage (cofactor metabolism) in Microvirga tunisiensis.
